A KEGG organism pathway
Organism: Mannheimia sp. USDA-ARS-USMARC-1261 (Prokaryotes > Bacteria > other Gammaproteobacteria > Mannheimia)
Genes are placed on KEGG's reference pathway by orthology. The organism may not use every step.

Interactions and regulation (reference wiring, genes placed by orthology):
- Key: -> activation, -| inhibition, => induced expression, =| repressed expression, --- binding, -+- dissociation, ..> indirect effect, -/- lost interaction, ... state change.
- Sulfate/Thiosulfate is linked to the complex of X781_13340 [cysA] + X781_13350 [cysW] + X781_13360 [cysU] (relation type not given)
- Orthophosphate is linked to the complex of X781_14170 [pstB] + X781_14180 [pstA] + X781_14190 [pstC] + X781_14200 [pstS] (relation type not given)
- Capsular polysaccharide is linked to the complex of X781_840 [kpsM] + X781_850 [kpsT] + X781_830 [kpsE] (relation type not given)
- 4-Amino-5-hydroxymethyl-2-methylpyrimidine/N-Formyl-4-amino-5-aminomethyl-2-methylpyrimidine is linked to the complex of X781_21020 [thiZ] + X781_21010 [thiX] + X781_20990 [thiY] (relation type not given)
- L-Arginine is linked to the complex of X781_5810 [artP] + X781_5830 [artQ] + X781_5840 [artM] + X781_5820 [artI] (relation type not given)
- Spermidine/Putrescine is linked to the complex of X781_6600 [potA] + X781_6590 [potB] + X781_6580 [potC] + X781_15220 [potD] (relation type not given)
- Thiamine is linked to the complex of X781_20220 [thiQ] + X781_20210 [thiP] + X781_17900 [thiB] (relation type not given)
- Fe3+ is linked to the complex of X781_10300 [afuC]/X781_950 [afuC] + X781_10310 [afuB]/X781_960 [afuB] + X781_10320 [afuA]/X781_6490 [afuA]/X781_970 [afuA] (relation type not given)
- Molybdate is linked to the complex of X781_22960 [modF] + X781_7690 [modC] + X781_7700 [modB] + X781_7710 [modA] (relation type not given)
- L-Cystine is linked to the complex of X781_3220 [tcyC] + X781_3230 [tcyB] + X781_3240 [tcyA] (relation type not given)
- Lipoprotein is linked to the complex of X781_17230 [lolD] + X781_17220 [lolC_E_F]/X781_17240 [lolC_E_F] (relation type not given)
- Lipopolysaccharide is linked to the complex of X781_6860 [lptB] + X781_7200 [lptG] + X781_7190 [lptF] (relation type not given)
- Heme is linked to the complex of X781_19220 [ccmA] + X781_19210 [ccmB] + X781_19200 [ccmC] (relation type not given)
- Maltose/Maltodextrin is linked to the complex of X781_7000 [malK] + X781_6970 [malG] + X781_6980 [malF] + X781_6990 [malE] (relation type not given)
- Galactose oligosaccharide/Cyclomaltodextrin/Maltodextrin is linked to X781_7000 [malK] (relation type not given)
- L-Valine/L-Leucine/L-Isoleucine is linked to X781_12040 [livK] (relation type not given)
- Mannitol/D-Sorbitol is linked to X781_7000 [malK] (relation type not given)
- D-Methionine is linked to the complex of X781_6760 [metN] + X781_6770 [metI] + X781_6780 [metQ]/X781_6790 [metQ]/X781_6800 [metQ] (relation type not given)
- Oligopeptide is linked to the complex of X781_17010 [oppF] + X781_17000 [oppC] + X781_16990 [oppB] + X781_4590 [oppA] (relation type not given)
- Dipeptide/Heme/5-Aminolevulinate is linked to the complex of X781_19290 [dppF] + X781_19280 [dppD] + X781_19270 [dppC] + X781_19260 [dppB] + X781_19240 [dppA]/X781_21590 [dppA] (relation type not given)
- alpha,alpha-Trehalose/Maltose is linked to X781_7000 [malK] (relation type not given)
- Phospholipid is linked to the complex of X781_5390 [mlaF] + X781_5400 [mlaE] + X781_5420 [mlaC] + X781_5410 [mlaD] + X781_5430 [mlaB] (relation type not given)
- Fe(III)hydroxamate is linked to the complex of X781_19380 [fhuD] + X781_19370 [fhuB] + X781_19390 [fhuC] (relation type not given)
- Zinc cation is linked to the complex of X781_10640 [znuC] + X781_9130 [znuB] + X781_4040 [znuA] (relation type not given)
- Fe2+/Manganese is linked to the complex of X781_4750 [sitB] + X781_4740 [sitD] + X781_4730 [sitC] + X781_4760 [sitA] (relation type not given)
- Methyl beta-D-galactoside is linked to the complex of X781_22100 [mglA] + X781_22090 [mglC] + X781_22110 [mglB]/X781_22120 [mglB] (relation type not given)
- D-Xylose is linked to the complex of X781_1770 [xylG] + X781_1780 [xylH] + X781_1760 [xylF] (relation type not given)
- AI-2/D-Ribose/D-Xylose is linked to the complex of X781_19490 [rbsA]/X781_330 [rbsA] + X781_19480 [rbsC]/X781_320 [rbsC] + X781_19470 [rbsB]/X781_310 [rbsB] (relation type not given)
- Biotin is linked to X781_17520 [bioY] (relation type not given)
- Biotin is linked to X781_17520 [bioY] (relation type not given)

Genes:
- X781_13370: Sulfate ABC transporter, periplasmic sulfate-binding protein [K23163]
- X781_13360: Sulfate ABC transporter, inner membrane subunit CysT [K02046]
- X781_13350: Sulfate ABC transporter, inner membrane subunit CysW [K02047]
- X781_13340: Sulfate/thiosulfate import ATP-binding protein CysA [K02045; EC 7.3.2.3]
- X781_20990: thiamine biosynthesis protein [K15598]
- X781_21010: ABC transporter permease protein [K15599]
- X781_21020: ABC transporter ATP-binding protein [K15600]
- X781_7710: Molybdate-binding periplasmic protein, ABC transporter [K02020]
- X781_7700: Molybdenum transport system permease protein modB [K02018]
- X781_7690: Molybdenum import ATP-binding protein ModC [K02017; EC 7.3.2.5]
- X781_22960: ModF protein [K05776]
- X781_10320: FbpA [K02012]
- X781_6490: Thiamine transporter substrate binding subunit [K02012]
- X781_970: Cystathionine beta-lyase [K02012]
- X781_10310: Binding-protein-dependent transport system inner membrane component [K02011]
- X781_960: Ferric transport system permease protein fbpB [K02011]
- X781_10300: ABC transporter protein [K02010; EC 7.2.2.7]
- X781_950: Fe(3+) ions import ATP-binding protein FbpC [K02010; EC 7.2.2.7]
- X781_17900: Thiamine-binding periplasmic protein [K02064]
- X781_20210: Thiamine transport system permease protein ThiP [K02063]
- X781_20220: Thiamine import ATP-binding protein ThiQ [K02062; EC 7.6.2.15]
- X781_15220: Spermidine/putrescine-binding periplasmic protein 1 [K11069]
- X781_6580: Spermidine/putrescine transport system permease protein PotC [K11070]
- X781_6590: Spermidine/putrescine ABC superfamily ATP binding cassette transporter, membrane protein [K11071]
- X781_6600: Spermidine/putrescine import ATP-binding protein PotA [K11072; EC 7.6.2.11]
- X781_6990: Maltose-binding periplasmic protein [K10108]
- X781_6980: MalF protein [K10109]
- X781_6970: Maltose transport system permease protein malG [K10110]
- X781_7000: Maltose/maltodextrin import ATP-binding protein MalK [K10111; EC 7.5.2.-]
- X781_5420: ABC-type transport system involved in resistance to organic solvent [K07323]
- X781_5410: ABC-type transport system involved in resistance to organic solvent [K02067]
- X781_5400: ABC transporter permease protein [K02066]
- X781_5430: NTP binding protein (Contains STAS domain) [K07122]
- X781_5390: ABC transporter ATP-binding protein [K02065]
- X781_19470: D-ribose-binding periplasmic protein [K10439]
- X781_310: D-ribose-binding periplasmic protein [K10439]
- X781_19480: Ribose transport system permease protein rbsC [K10440]
- X781_320: Ribose transport system permease protein [K10440]
- X781_19490: Ribose import ATP-binding protein RbsA [K10441; EC 7.5.2.7]
- X781_330: ABC D-ribose transporter ATP binding protein RbsA [K10441; EC 7.5.2.7]
- X781_19500: D-ribose pyranase [K06726; EC 5.4.99.62]
- X781_22110: D-galactose-binding periplasmic protein [K10540]
- X781_22120: D-galactose-binding periplasmic protein [K10540]
- X781_22090: Galactoside transport system permease protein mglC [K10541]
- X781_22100: Galactose/methyl galactoside import ATP-binding protein MglA [K10542; EC 7.5.2.11]
- X781_1760: D-xylose-binding periplasmic protein [K10543]
- X781_1780: Xylose transport system permease protein xylH [K10544]
- X781_1770: D-xylose ABC transporter, ATP-binding protein [K10545; EC 7.5.2.10]
- X781_14200: ABC-type phosphate transport system substrate-binding protein [K02040]
- X781_14190: Phosphate transport system permease protein PstC [K02037]
- X781_14180: Phosphate transport system permease protein pstA [K02038]
- X781_14170: Phosphate import ATP-binding protein PstB [K02036; EC 7.3.2.1]
- X781_5820: ABC transporter arginine-binding protein [K09997]
- X781_5840: Arginine transport system permease protein [K09998]
- X781_5830: Arginine ABC transporter permease protein ArtQ [K09999]
- X781_5810: Arginine transport ATP-binding protein ArtP [K10000; EC 7.4.2.1]
- X781_3240: Amino acid ABC transporter, periplasmic amino acid-binding protein [K02424]
- X781_3230: L-cystine transport system permease protein tcyB [K10009]
- X781_3220: amino-acid ABC transporter ATP-binding protein [K10010; EC 7.4.2.1]
- X781_12040: bifunctional amino acid-binding protein/DNA-binding protein [K01999]
- X781_6780: Outer membrane lipoprotein 1 [K02073]
- X781_6790: Outer membrane lipoprotein 1 [K02073]
- X781_6800: Outer membrane lipoprotein 3 [K02073]
- X781_6770: D-methionine transport system permease protein metI [K02072]
- X781_6760: Methionine import ATP-binding protein MetN [K02071]
- X781_4590: Periplasmic oligopeptide-binding protein [K15580]
- X781_16990: ABC-type oligopeptide transport system [K15581]
- X781_17000: Binding-protein-dependent transport system inner membrane component [K15582]
- X781_17010: ABC transporter, ATP-binding protein [K10823]
- X781_19240: Periplasmic dipeptide transport protein [K12368]
- X781_21590: Heme-binding protein A [K12368]
- X781_19260: Dipeptide transport system permease protein dppB [K12369]
- X781_19270: Dipeptide transport system permease protein dppC [K12370]
- X781_19280: Dipeptide transport ATP-binding protein DppD [K12371]
- X781_19290: Dipeptide transport ATP-binding protein DppF [K12372]
- X781_10790: dipeptide ABC superfamily ATP-binding cassette transporter, binding protein [K19226]
- X781_10800: Peptide transport system permease protein SapB [K19227]
- X781_10810: Peptide transport system permease protein sapC [K19228]
- X781_10820: Peptide transport system ATP-binding protein SapD [K19229]
- X781_6460: Peptide transport system ATP-binding protein SapF [K19230]
- X781_19380: ABC-type Fe3+-hydroxamate transport system, periplasmic component [K23227]
- X781_19370: Transport system permease protein [K23228]
- X781_19390: ABC transporter protein [K10829; EC 7.2.2.16]
- X781_4040: Zinc (Zn2+) ABC superfamily ATP binding cassette transporter, binding protein [K09815]
- X781_9130: High-affinity zinc uptake system membrane protein znuB [K09816]
- X781_10640: Zinc import ATP-binding protein ZnuC [K09817; EC 7.2.2.20]
- X781_4760: periplasmic iron-binding protein [K11604]
- X781_4730: iron transport system membrane protein [K11605]
- X781_4740: Chelated iron transport system membrane protein yfeD [K11606]
- X781_4750: iron transport system ATP-binding protein [K11607]
- X781_17520: Biotin biosynthesis protein BioY [K03523]
- X781_830: HexC [K10107]
- X781_840: Capsule polysaccharide export inner-membrane protein BexB [K09688]
- X781_850: ATP-binding protein BexA [K09689; EC 7.6.2.12]
- X781_17220: Lipoprotein-releasing system transmembrane protein lolC [K09808]
- X781_17240: Lipoprotein-releasing system transmembrane protein lolC [K09808]
- X781_17230: Lipoprotein releasing system, ATP-binding protein [K09810; EC 7.6.2.-]
- X781_19190: Heme exporter protein D [K02196]
- X781_19200: CcmC [K02195]
- X781_19210: ABC transporter involved in cytochrome c biogenesis [K02194]
- X781_19220: Cytochrome c biogenesis ATP-binding export protein CcmA [K02193; EC 7.6.2.5]
- X781_7190: Lipopolysaccharide export system permease protein lptF [K07091]
- X781_7200: Lipopolysaccharide export system permease protein lptG [K11720]
- X781_6860: Lipopolysaccharide export system ATP-binding protein LptB [K06861; EC 7.5.2.5]
- X781_6360: Cell division protein FtsX [K09811]
- X781_6370: Cell division ATP-binding protein FtsE [K09812]
- X781_13940: Lipid A export ATP-binding/permease protein MsbA [K11085; EC 7.5.2.6]
- X781_1590: Alpha-hemolysin translocation ATP-binding protein HlyB [K11004]
- X781_18480: ABC transporter ATP-binding protein [K18893]
- X781_10450: ABC transporter, CydDC cysteine exporter [K16012]
- X781_10440: ABC transporter, ATP-binding subunit [K16013]
- X781_11900: Macrolide export ATP-binding/permease protein MacB [K05685; EC 7.6.2.-]
- X781_5480: ABC transporter domain protein [K02471]

This pathway is ABC transporters - Mannheimia sp. USDA-ARS-USMARC-1261.
KEGG pathway mvr02010
Class: Environmental Information Processing > Membrane transport

The ATP-binding cassette (ABC) transporters form one of the largest known protein families, and are widespread in bacteria, archaea, and eukaryotes. They couple ATP hydrolysis to active transport of a wide variety of substrates such as ions, sugars, lipids, sterols, peptides, proteins, and drugs. The structure of a prokaryotic ABC transporter usually consists of three components; typically two integral membrane proteins each having six transmembrane segments, two peripheral proteins that bind and hydrolyze ATP, and a periplasmic (or lipoprotein) substrate-binding protein. Many of the genes for the three components form operons as in fact observed in many bacterial and archaeal genomes. On the other hand, in a typical eukaryotic ABC transporter, the membrane spanning protein and the ATP-binding protein are fused, forming a multi-domain protein with the membrane-spanning domain (MSD) and the nucleotide-binding domain (NBD).
